A KEGG organism pathway
Organism: Paracoccus versutus (Prokaryotes > Bacteria > Alphaproteobacteria > Paracoccus)
Genes are placed on KEGG's reference pathway by orthology. The organism may not use every step.

Reaction sequence 1:
(1) D-Fructose 6-phosphate => D-Glucosamine 6-phosphate. L-Glutamine + D-Fructose 6-phosphate <=> L-Glutamate + D-Glucosamine 6-phosphate (R00768, EC 2.6.1.16). Catalysed by glutamine---fructose-6-phosphate transaminase (isomerizing): E3U25_21745, glmS (E3U25_22505).
(2) D-Glucosamine 6-phosphate <=> alpha-D-Glucosamine 1-phosphate. alpha-D-Glucosamine 1-phosphate <=> D-Glucosamine 6-phosphate (R02060, EC 5.4.2.10). Catalysed by phosphoglucosamine mutase: E3U25_22095.
(3) alpha-D-Glucosamine 1-phosphate => N-Acetyl-alpha-D-glucosamine 1-phosphate. Acetyl-CoA + alpha-D-Glucosamine 1-phosphate <=> CoA + N-Acetyl-alpha-D-glucosamine 1-phosphate (R05332, EC 2.3.1.157). Catalysed by bifunctional UDP-N-acetylglucosamine pyrophosphorylase / glucosamine-1-phosphate N-acetyltransferase: glmU (E3U25_22510).
(4) N-Acetyl-alpha-D-glucosamine 1-phosphate => UDP-N-acetyl-alpha-D-glucosamine. UTP + N-Acetyl-alpha-D-glucosamine 1-phosphate <=> Diphosphate + UDP-N-acetyl-alpha-D-glucosamine (R00416, EC 2.7.7.23). Catalysed by bifunctional UDP-N-acetylglucosamine pyrophosphorylase / glucosamine-1-phosphate N-acetyltransferase: glmU.
(5) UDP-N-acetyl-alpha-D-glucosamine => UDP-N-acetyl-3-(1-carboxyvinyl)-D-glucosamine. Phosphoenolpyruvate + UDP-N-acetyl-alpha-D-glucosamine <=> UDP-N-acetyl-3-(1-carboxyvinyl)-D-glucosamine + Orthophosphate (R00660, EC 2.5.1.7). Catalysed by UDP-N-acetylglucosamine 1-carboxyvinyltransferase: murA (E3U25_23640).
(6) UDP-N-acetyl-3-(1-carboxyvinyl)-D-glucosamine => UDP-N-acetylmuramate. UDP-N-acetylmuramate + NAD+ <=> UDP-N-acetyl-3-(1-carboxyvinyl)-D-glucosamine + NADH + H+ (R03191, EC 1.3.1.98). Catalysed by UDP-N-acetylmuramate dehydrogenase: murB (E3U25_09295). Alternatively: UDP-N-acetylmuramate + NADP+ <=> UDP-N-acetyl-3-(1-carboxyvinyl)-D-glucosamine + NADPH + H+ (R03192, EC 1.3.1.98). Catalysed by UDP-N-acetylmuramate dehydrogenase: murB.

Reaction sequence 2:
(1) alpha-D-Glucose => alpha-D-Glucose 6-phosphate. ATP + alpha-D-Glucose <=> ADP + alpha-D-Glucose 6-phosphate (R01786, EC 2.7.1.2). Catalysed by glucokinase: E3U25_20780.
(2) alpha-D-Glucose 6-phosphate <=> D-Glucose 1-phosphate. D-Glucose 1-phosphate <=> alpha-D-Glucose 6-phosphate (R00959, EC 5.4.2.2). Catalysed by phosphoglucomutase: E3U25_08275.
(3) D-Glucose 1-phosphate <=> UDP-glucose. UTP + D-Glucose 1-phosphate <=> Diphosphate + UDP-glucose (R00289, EC 2.7.7.9). Catalysed by UTP--glucose-1-phosphate uridylyltransferase: E3U25_17435.

Reaction sequence 3:
(1) UDP-glucose => UDP-glucuronate. UDP-glucose + H2O + 2 NAD+ <=> UDP-glucuronate + 2 NADH + 2 H+ (R00286, EC 1.1.1.22). Catalysed by UDPglucose 6-dehydrogenase: E3U25_03675.
(2) UDP-glucuronate <=> UDP-D-galacturonate (R01385, EC 5.1.3.6). Catalysed by UDP-glucuronate 4-epimerase: E3U25_03670.

Reaction sequence 4 (genes listed for only part of it):
(1) 1,6-Anhydro-N-acetyl-beta-muramate => N-Acetylmuramic acid 6-phosphate. ATP + 1,6-Anhydro-N-acetyl-beta-muramate + H2O <=> ADP + N-Acetylmuramic acid 6-phosphate (R12755, EC 2.7.1.170). Catalysed by anhydro-N-acetylmuramic acid kinase: E3U25_04320.
(2) N-Acetylmuramic acid 6-phosphate => N-Acetylmuramate. Reaction R11785. No gene is listed for this step.
(3) N-Acetylmuramate => N-Acetylmuramic acid alpha-1-phosphate. N-Acetylmuramate + ATP <=> N-Acetylmuramic acid alpha-1-phosphate + ADP (R11024, EC 2.7.1.221). Catalysed by N-acetylmuramate 1-kinase: tsaE (E3U25_20185).
(4) N-Acetylmuramic acid alpha-1-phosphate => UDP-N-acetylmuramate. N-Acetylmuramic acid alpha-1-phosphate + UTP <=> UDP-N-acetylmuramate + Diphosphate (R11025, EC 2.7.7.99). Catalysed by N-acetyl-alpha-D-muramate 1-phosphate uridylyltransferase: E3U25_20190.

Reaction sequence 5 (genes listed for only part of it):
(1) D-Fructose 6-phosphate <=> D-Mannose 6-phosphate. D-Mannose 6-phosphate <=> D-Fructose 6-phosphate (R00772, EC 5.3.1.8). Catalysed by mannose-1-phosphate guanylyltransferase / mannose-6-phosphate isomerase: E3U25_05280.
(2) D-Mannose 6-phosphate <=> D-Mannose 1-phosphate. Reaction R01818. No gene is listed for this step.
(3) D-Mannose 1-phosphate <=> GDP-mannose. GTP + D-Mannose 1-phosphate <=> Diphosphate + GDP-mannose (R00885, EC 2.7.7.13). Catalysed by mannose-1-phosphate guanylyltransferase / mannose-6-phosphate isomerase: E3U25_05280.

Further reactions:
UDP-glucose <=> UDP-alpha-D-galactose (R00291, EC 5.1.3.2). Catalysed by UDP-glucose 4-epimerase: galE (E3U25_17430), E3U25_22025.
N-Acetyl-D-glucosamine 6-phosphate => D-Glucosamine 6-phosphate. N-Acetyl-D-glucosamine 6-phosphate + H2O <=> D-Glucosamine 6-phosphate + Acetate (R02059, EC 3.5.1.25). Catalysed by N-acetylglucosamine-6-phosphate deacetylase: nagA (E3U25_21740).
N-Acetyl-D-glucosamine => N-Acetyl-alpha-D-glucosamine 1-phosphate. N-Acetyl-D-glucosamine + ATP <=> N-Acetyl-alpha-D-glucosamine 1-phosphate + ADP (R08968, EC 2.7.1.162, 2.7.1.-). Catalysed by N-acetylmuramate 1-kinase: tsaE.
D-Glucosamine => D-Glucosamine 6-phosphate. ATP + D-Glucosamine <=> ADP + D-Glucosamine 6-phosphate (R01961, EC 2.7.1.8). Catalysed by glucosamine kinase: E3U25_21755.
Chitobiose => N-Acetyl-D-glucosamine. Chitobiose + H2O <=> 2 N-Acetyl-D-glucosamine (R00022, EC 3.2.1.52). Catalysed by beta-N-acetylhexosaminidase: nagZ (E3U25_04605).
N-Acetylmuramic acid 6-phosphate <=> N-Acetyl-D-glucosamine 6-phosphate. (R)-Lactate + N-Acetyl-D-glucosamine 6-phosphate <=> N-Acetylmuramic acid 6-phosphate + H2O (R08555, EC 4.2.1.126). Catalysed by N-acetylmuramic acid 6-phosphate etherase: E3U25_21760.
alpha-D-Glucose 6-phosphate <=> beta-D-Fructose 6-phosphate (R02740, EC 5.3.1.9). Catalysed by glucose-6-phosphate isomerase: E3U25_23695.
alpha-D-Glucose 6-phosphate <=> D-Fructose 6-phosphate (R13199, EC 5.3.1.9). Catalysed by glucose-6-phosphate isomerase: E3U25_23695.
D-Glucose 1-phosphate <=> ADP-glucose. ATP + D-Glucose 1-phosphate <=> Diphosphate + ADP-glucose (R00948, EC 2.7.7.27). Catalysed by glucose-1-phosphate adenylyltransferase: glgC (E3U25_08295).
D-Glucose 1-phosphate => dTDP-glucose. dTTP + D-Glucose 1-phosphate <=> Diphosphate + dTDP-glucose (R02328, EC 2.7.7.24). Catalysed by glucose-1-phosphate thymidylyltransferase: E3U25_16075.
UDP-glucose => UDP-6-sulfoquinovose. UDP-glucose + Sulfite <=> UDP-6-sulfoquinovose + H2O (R05775, EC 3.13.1.1). Catalysed by UDP-sulfoquinovose synthase: E3U25_20120.
D-Mannose => D-Mannose 6-phosphate. Protein N(pi)-phospho-L-histidine + D-Mannose <=> Protein histidine + D-Mannose 6-phosphate (R02630, EC 2.7.1.191). Catalysed by mannose PTS system EIIA component: E3U25_10335.
D-Fructose => D-Fructose 6-phosphate. ATP + D-Fructose <=> ADP + D-Fructose 6-phosphate (R00760, EC 2.7.1.4). Catalysed by fructokinase: E3U25_10700.

This pathway is Amino sugar and nucleotide sugar metabolism - Paracoccus versutus.
KEGG pathway pver00520
Class: Metabolism > Glycan biosynthesis and metabolism

Modules complete in this genome:
UDP-Glc biosynthesis, Glc => UDP-Glc (M00549)
UDP-GlcNAc biosynthesis, prokaryotes, Fru-6P => UDP-GlcNAc (M00909)
UDP-MurNAc biosynthesis, Fru-6P => UDP-MurNAc (M00995)
UDP-GlcA/GalA biosynthesis, UDP-Glc => UDP-GlcA => UDP-GalA (M00999)
